Gut microbiome atlas model msp_1869: Tryptophan metabolism
Organism: unclassified Holdemanella (metagenomic species pangenome msp_1869)
6 reactions.
The model file names no subsystems; reactions are grouped by the subsystem or pathway that their identifiers have in BiGG, VMH, KEGG or MetaCyc, so a group may be only a fragment of its pathway.

reaction | equation | compartment | EC | gene rule | PMID
rxn00479: L-Tryptophan:oxygen 2-oxidoreductase(decarboxylating) | O2 + L-Tryptophan => H2O + CO2 + Indole-3-acetamide | cytosol | 1.13.12.3 | - | -
rxn00729: N-Formylanthranilate amidohydrolase | H2O + Formylanthranilate <=> Formate + H+ + Anthranilate | cytosol | 3.5.1.9 | - | -
rxn01437: N-Formyl-L-kynurenine amidohydrolase | H2O + N-Formylkynurenine <=> Formate + H+ + L-Kynurenine | cytosol | 3.5.1.9 | - | -
rxn03362: Aryl-formylamine amidohydrolase | H2O + 5-Hydroxy-N-formylkynurenine <=> Formate + H+ + 5-Hydroxykynurenine | cytosol | 3.5.1.9 | - | -
rxn01937: Indole-3-acetaldehyde:NAD+ oxidoreductase | H2O + NAD + Indoleacetaldehyde => NADH + 2 H+ + Indoleacetate | cytosol | 1.2.1.3 | - | -
rxn03354: 5-Hydroxyindoleacetaldehyde:NAD+ oxidoreductase | H2O + NAD + 5-Hydroxyindoleacetaldehyde => NADH + 2 H+ + 5-Hydroxyindoleacetate | cytosol | 1.2.1.3 | - | -